MapMan bin: Cell cycle organisation > DNA replication > initiation > MCM8-9 auxiliary complex > component MCM9
Species: Zostera marina
Database: MapMan bin assignment (PLAZA 5.0)
Identifier: 13.2.2.2.2
Parent bin: Cell cycle organisation > DNA replication > initiation > MCM8-9 auxiliary complex

Genes assigned to this bin (1):
- Zosma06g04260
